Protein export - Fluviispira sanaruensis
KEGG pathway sbf03060
Organism: Fluviispira sanaruensis (Prokaryotes > Bacteria > Bdellovibrionota > Fluviispira)
Derived from the reference map by orthology, which does not show that the pathway is active here.
Class: Genetic Information Processing > Folding, sorting and degradation

The protein export is the active transport of proteins from the cytoplasm to the exterior of the cell, or to the periplasmic compartment in Gram-negative bacteria. The sec dependent pathway is the general protein export system that transports newly synthesized proteins into or across the cell membrane. The translocation channel is formed from a conserved trimeric membrane protein complex, called the Sec61/SecY complex. The twin-arginine translocation (Tat) pathway is another protein transport system that transports folded proteins in bacteria, archaea, and chloroplasts. Many Tat systems comprise three functionally different membrane proteins, TatA, TatB, and TatC, but TatA and TatE seem to have overlapping functions, with TatA having by far the more important role.

Genes
JCM31447_23430: preprotein translocase subunit SecY [K03076]
JCM31447_04830: hypothetical protein [K03073]
JCM31447_05120: hypothetical protein [K03075]
secD (JCM31447_10440): protein translocase subunit SecD [K03072]
secF (JCM31447_10450): protein translocase subunit SecF [K03074]
JCM31447_10430: hypothetical protein [K03210]
JCM31447_18270: membrane protein insertase YidC [K03217]
JCM31447_20660: preprotein translocase subunit SecA [K03070; EC 7.4.2.8]
JCM31447_06150: signal recognition particle protein [K03106; EC 3.6.5.4]
JCM31447_21470: signal recognition particle-docking protein FtsY [K03110]
JCM31447_21380: hypothetical protein [K03116]
JCM31447_01120: hypothetical protein [K03117]
tatC (JCM31447_19020): twin-arginine translocase subunit TatC [K03118]
lepB (JCM31447_06430): signal peptidase I [K03100; EC 3.4.21.89]
JCM31447_12190: signal peptidase I [K03100; EC 3.4.21.89]
lepB (JCM31447_27750): signal peptidase I [K03100; EC 3.4.21.89]
JCM31447_17970: lipoprotein signal peptidase [K03101; EC 3.4.23.36]
